Organism: Vanilla planifolia
Source: MapMan bin assignment (PLAZA 5.0)

Genes assigned to this bin (1):
- HPP92_000271

MapMan bin: Protein homeostasis > protein quality control > ER Quality Control (ERQC) machinery > BiP chaperone system > nucleotide exchange factor (Grp170)
Identifier: 19.1.1.2.5
Parent bin: Protein homeostasis > protein quality control > ER Quality Control (ERQC) machinery > BiP chaperone system
